A KEGG organism pathway
Organism: Mongoliitalea daihaiensis (Prokaryotes > Bacteria > Bacteroidota > Mongoliitalea)
The steps and any description are KEGG's general ones. This genome's genes are matched to them by orthology.

Reaction sequence 1 (genes listed for only part of it)
Step 1: Geranylgeranyl diphosphate => Prephytoene diphosphate. 2 Geranylgeranyl diphosphate <=> Diphosphate + Prephytoene diphosphate (R02065, EC 2.5.1.32). Catalysed by 15-cis-phytoene synthase: IPZ59_03505.
Step 2: Prephytoene diphosphate => 15-cis-Phytoene. Prephytoene diphosphate <=> Diphosphate + 15-cis-Phytoene (R04218, EC 2.5.1.32). Catalysed by 15-cis-phytoene synthase: IPZ59_03505.
Step 3: 15-cis-Phytoene => 15,9'-dicis-Phytofluene. Reaction R09653. No gene is listed for this step.
Step 4: 15,9'-dicis-Phytofluene => 9,15,9'-tricis-zeta-Carotene. Reaction R09654. No gene is listed for this step.
Step 5: 9,15,9'-tricis-zeta-Carotene => 9,9'-dicis-zeta-Carotene. Reaction R09655. No gene is listed for this step.
Step 6: 9,9'-dicis-zeta-Carotene => 7,9,9'-tricis-Neurosporene. Reaction R09656. No gene is listed for this step.
Step 7: 7,9,9'-tricis-Neurosporene => 7,9,7',9'-tetracis-Lycopene. Reaction R09658. No gene is listed for this step.
Step 8: 7,9,7',9'-tetracis-Lycopene => Lycopene. Reaction R07512. No gene is listed for this step.
Step 9: From the product of step 2: 15-cis-Phytoene => all-trans-Phytofluene. 15-cis-Phytoene + Acceptor <=> all-trans-Phytofluene + Reduced acceptor (R09692, EC 1.3.99.28, 1.3.99.29, 1.3.99.31). Catalysed by phytoene desaturase: crtI (IPZ59_03500).
Step 10: all-trans-Phytofluene => all-trans-zeta-Carotene. all-trans-Phytofluene + Acceptor <=> all-trans-zeta-Carotene + Reduced acceptor (R04787, EC 1.3.99.28, 1.3.99.29, 1.3.99.31). Catalysed by phytoene desaturase: crtI.
Step 11: all-trans-zeta-Carotene => all-trans-Neurosporene. all-trans-zeta-Carotene + Reduced acceptor + Oxygen <=> all-trans-Neurosporene + 2 H2O + Acceptor (R04798, EC 1.3.99.26, 1.3.99.28, 1.3.99.31). Catalysed by phytoene desaturase: crtI.
Step 12: all-trans-Neurosporene => Lycopene. all-trans-Neurosporene + Reduced acceptor + Oxygen <=> Lycopene + Acceptor + 2 H2O (R04800, EC 1.3.99.26, 1.3.99.31). Catalysed by phytoene desaturase: crtI.

Reaction sequence 2
Step 1: beta-Carotene => Echinenone. beta-Carotene + 2 Reduced acceptor + 2 Oxygen <=> Echinenone + 2 Acceptor + 3 H2O (R05345, EC 1.14.99.63). Catalysed by beta-carotene/zeaxanthin 4-ketolase: IPZ59_03515.
Step 2: Echinenone => Canthaxanthin. Echinenone + 2 Reduced acceptor + 2 Oxygen <=> Canthaxanthin + 2 Acceptor + 3 H2O (R07563, EC 1.14.99.63). Catalysed by beta-carotene/zeaxanthin 4-ketolase: IPZ59_03515.
Step 3: Canthaxanthin => Phoenicoxanthin. Canthaxanthin + 2 Reduced ferredoxin + H+ + Oxygen <=> Phoenicoxanthin + 2 Oxidized ferredoxin + H2O (R07568, EC 1.14.15.24). Catalysed by beta-carotene 3-hydroxylase: IPZ59_03485.
Step 4: Phoenicoxanthin => Astaxanthin. Phoenicoxanthin + 2 Reduced ferredoxin + H+ + Oxygen <=> Astaxanthin + 2 Oxidized ferredoxin + H2O (R07572, EC 1.14.15.24). Catalysed by beta-carotene 3-hydroxylase: IPZ59_03485.

Reaction sequence 3
Step 1: Lycopene <=> gamma-Carotene (R05341, EC 5.5.1.19). Catalysed by lycopene beta-cyclase: IPZ59_03660, IPZ59_15075.
Step 2: gamma-Carotene <=> beta-Carotene (R03824, EC 5.5.1.19). Catalysed by lycopene beta-cyclase: IPZ59_03660, IPZ59_15075.
Step 3: beta-Carotene => beta-Cryptoxanthin. beta-Carotene + 2 Reduced ferredoxin + H+ + Oxygen <=> beta-Cryptoxanthin + 2 Oxidized ferredoxin + H2O (R07558, EC 1.14.15.24). Catalysed by beta-carotene 3-hydroxylase: IPZ59_03485.
Step 4: beta-Cryptoxanthin => Zeaxanthin. beta-Cryptoxanthin + 2 Reduced ferredoxin + H+ + Oxygen <=> Zeaxanthin + 2 Oxidized ferredoxin + H2O (R07559, EC 1.14.15.24). Catalysed by beta-carotene 3-hydroxylase: IPZ59_03485.

Reaction sequence 4 (genes listed for only part of it)
Step 1: Lycopene => delta-Carotene. Reaction R06963. No gene is listed for this step.
Step 2: delta-Carotene <=> alpha-Carotene (R06962, EC 5.5.1.19). Catalysed by lycopene beta-cyclase: IPZ59_03660, IPZ59_15075.
Step 3: alpha-Carotene => Zeinoxanthin. alpha-Carotene + 2 Reduced ferredoxin + H+ + Oxygen <=> Zeinoxanthin + 2 Oxidized ferredoxin + H2O (R07530, EC 1.14.15.24). Catalysed by beta-carotene 3-hydroxylase: IPZ59_03485.
Step 4: Zeinoxanthin => Lutein. Reaction R07531. No gene is listed for this step.

Further reactions
* 4,4'-Diaponeurosporen-4-al => 4,4'-Diaponeurosporenic acid. 4,4'-Diaponeurosporen-4-al + Reduced acceptor + Oxygen <=> 4,4'-Diaponeurosporenic acid + Acceptor + H2O (R09728, EC 1.2.99.-). Catalysed by diapolycopene oxygenase: crtI (IPZ59_07745).
* Prephytoene diphosphate => 15-cis-Phytoene. Prephytoene diphosphate <=> all-trans-Phytoene + Diphosphate (R07270, EC 2.5.1.32). Catalysed by 15-cis-phytoene synthase: IPZ59_03505.
* all-trans-Neurosporene <=> beta-Zeacarotene (R04801, EC 5.5.1.19). Catalysed by lycopene beta-cyclase: IPZ59_03660, IPZ59_15075.
* beta-Zeacarotene <=> 7,8-Dihydro-beta-carotene (R07856, EC 5.5.1.19). Catalysed by lycopene beta-cyclase: IPZ59_03660, IPZ59_15075.
* 4,4'-Diaponeurosporene => 4,4'-Diaponeurosporenic acid. 4,4'-Diaponeurosporene + 3 Reduced acceptor + 3 Oxygen <=> 4,4'-Diaponeurosporenic acid + 3 Acceptor + 4 H2O (R07654). Catalysed by diapolycopene oxygenase: crtI.
* 4,4'-Diapolycopene => 4,4'-Diapolycopenedial. 4,4'-Diapolycopene + 4 Reduced acceptor + 4 Oxygen <=> 4,4'-Diapolycopenedial + 4 Acceptor + 6 H2O (R09671, EC 1.14.99.44). Catalysed by diapolycopene oxygenase: crtI.
* (3R,2'S)-Myxol 2'-alpha-L-fucoside => (3S,2'S)-4-Ketomyxol 2'-alpha-L-fucoside. (3R,2'S)-Myxol 2'-alpha-L-fucoside + 2 Reduced acceptor + 2 Oxygen <=> (3S,2'S)-4-Ketomyxol 2'-alpha-L-fucoside + 2 Acceptor + 3 H2O (R07557, EC 1.14.99.64). Catalysed by beta-carotene/zeaxanthin 4-ketolase: IPZ59_03515.
* alpha-Cryptoxanthin => Lutein. alpha-Cryptoxanthin + 2 Reduced ferredoxin + H+ + Oxygen <=> Lutein + 2 Oxidized ferredoxin + H2O (R07851, EC 1.14.15.24). Catalysed by beta-carotene 3-hydroxylase: IPZ59_03485.
* Echinenone => 3'-Hydroxyechinenone. Echinenone + 2 Reduced ferredoxin + H+ + Oxygen <=> 3'-Hydroxyechinenone + 2 Oxidized ferredoxin + H2O (R07561, EC 1.14.15.24). Catalysed by beta-carotene 3-hydroxylase: IPZ59_03485.
* 3'-Hydroxyechinenone => Phoenicoxanthin. 3'-Hydroxyechinenone + 2 Reduced acceptor + 2 Oxygen <=> Phoenicoxanthin + 2 Acceptor + 3 H2O (R07566, EC 1.14.99.64). Catalysed by beta-carotene/zeaxanthin 4-ketolase: IPZ59_03515.
* 3'-Hydroxyechinenone => Adonixanthin. 3'-Hydroxyechinenone + 2 Reduced ferredoxin + H+ + Oxygen <=> Adonixanthin + 2 Oxidized ferredoxin + H2O (R07569, EC 1.14.15.24). Catalysed by beta-carotene 3-hydroxylase: IPZ59_03485.
* Adonixanthin => Astaxanthin. Adonixanthin + 2 Reduced acceptor + 2 Oxygen <=> Astaxanthin + 2 Acceptor + 3 H2O (R07573, EC 1.14.99.64). Catalysed by beta-carotene/zeaxanthin 4-ketolase: IPZ59_03515.
* Echinenone => 3-Hydroxyechinenone. Echinenone + 2 Reduced ferredoxin + H+ + Oxygen <=> 3-Hydroxyechinenone + 2 Oxidized ferredoxin + H2O (R07562, EC 1.14.15.24). Catalysed by beta-carotene 3-hydroxylase: IPZ59_03485.
* 3-Hydroxyechinenone => Phoenicoxanthin. 3-Hydroxyechinenone + 2 Reduced acceptor + 2 Oxygen <=> Phoenicoxanthin + 2 Acceptor + 3 H2O (R07567, EC 1.14.99.63). Catalysed by beta-carotene/zeaxanthin 4-ketolase: IPZ59_03515.
* 3-Hydroxyechinenone => Adonixanthin. 3-Hydroxyechinenone + 2 Reduced ferredoxin + H+ + Oxygen <=> Adonixanthin + 2 Oxidized ferredoxin + H2O (R07570, EC 1.14.15.24). Catalysed by beta-carotene 3-hydroxylase: IPZ59_03485.
* Zeaxanthin => Adonixanthin. Zeaxanthin + 2 Reduced acceptor + 2 Oxygen <=> Adonixanthin + 2 Acceptor + 3 H2O (R07571, EC 1.14.99.64). Catalysed by beta-carotene/zeaxanthin 4-ketolase: IPZ59_03515.
* beta-Cryptoxanthin => 3'-Hydroxyechinenone. beta-Cryptoxanthin + 2 Reduced acceptor + 2 Oxygen <=> 3'-Hydroxyechinenone + 2 Acceptor + 3 H2O (R07564, EC 1.14.99.63). Catalysed by beta-carotene/zeaxanthin 4-ketolase: IPZ59_03515.
* beta-Cryptoxanthin => 3-Hydroxyechinenone. beta-Cryptoxanthin + 2 Reduced acceptor + 2 Oxygen <=> 3-Hydroxyechinenone + 2 Acceptor + 3 H2O (R07565, EC 1.14.99.64). Catalysed by beta-carotene/zeaxanthin 4-ketolase: IPZ59_03515.

This pathway is Carotenoid biosynthesis - Mongoliitalea daihaiensis.
KEGG pathway mda00906
Class: Metabolism > Metabolism of terpenoids and polyketides

Modules complete in this genome
* Lycopene biosynthesis, geranylgeranyl-PP => lycopene (M00097)
* Astaxanthin biosynthesis, beta-carotene => astaxanthin (M01044)
* Zeaxanthin biosynthesis, lycopene => beta-carotene => zeaxanthin (M01045)
